Pathway: Homologous recombination - Weissella cibaria
KEGG pathway wcb03440
Organism: Weissella cibaria (Prokaryotes > Bacteria > Bacilli > Weissella)
Projected from a reference pathway through KEGG orthologs, so not all of it need apply to this organism.
Class: Genetic Information Processing > Replication and repair

## Genes
AO080_08995: single-stranded-DNA-specific exonuclease RecJ [K07462; EC 3.1.-.-]
AO080_00735: single-stranded DNA-binding protein [K03111]
AO080_01935: recombinase RecF [K03629]
AO080_06555: DNA repair protein RecO [K03584]
AO080_03625: recombination protein RecR [K06187]
AO080_09500: DNA recombination/repair protein RecA [K03553]
AO080_08080: DNA polymerase I [K02335; EC 2.7.7.7]
AO080_06920: ATP-dependent DNA helicase RuvA [K03550]
AO080_06925: ATP-dependent DNA helicase RuvB [K03551; EC 5.6.2.4]
AO080_05895: ATP-dependent DNA helicase RecG [K03655; EC 5.6.2.4]
AO080_05760: exodeoxyribonuclease V subunit alpha [K03581; EC 3.1.11.5]
AO080_07155: exonuclease V subunit alpha [K03581; EC 3.1.11.5]
AO080_10830: helicase RecD [K03581; EC 3.1.11.5]
AO080_08790: DNA polymerase III subunit alpha [K02337; EC 2.7.7.7]
AO080_11630: DNA polymerase III [K03763; EC 2.7.7.7]
AO080_01945: DNA polymerase III subunit beta [K02338; EC 2.7.7.7]
AO080_03615: DNA polymerase III subunit gamma/tau [K02343; EC 2.7.7.7]
AO080_07035: DNA polymerase III subunit delta [K02340; EC 2.7.7.7]
AO080_03650: DNA polymerase III subunit delta [K02341; EC 2.7.7.7]
AO080_10480: DNA polymerase III subunit alpha [K02342; EC 2.7.7.7]
AO080_02580: DNA polymerase III subunit epsilon [K02342; EC 2.7.7.7]
AO080_05820: primosomal protein N' [K04066; EC 5.6.2.4]
